Organism: Notothenia coriiceps. Proteins placed by automatic annotation (unreviewed entries).

Sub-pathway: UMP from uridine
Step 1 of 1: uridine/cytidine kinase (EC 2.7.1.48). Genes: uck2b (A0A6I9NH16), LOC104967938 (A0A6I9Q6L1)
  uridine + ATP = UMP + ADP + H(+) [RHEA:16825]
  cytidine + ATP = CMP + ADP + H(+) [RHEA:24674]
Step 1 of 1: uridine/cytidine kinase (EC 2.7.1.48). Genes: LOC104941619 (A0A6I9MTB0), uck2a (A0A6I9MWU7)
  cytidine + ATP = CMP + ADP + H(+) [RHEA:24674]
  uridine + ATP = UMP + ADP + H(+) [RHEA:16825]

Sub-pathway: uracil from uridine (phosphorylase route)
Step 1 of 1: uridine phosphorylase (EC 2.4.2.3); pyrimidine-nucleoside phosphorylase (EC 2.4.2.2). Genes: upp2 (A0A6I9NZQ3), upp1 (A0A6I9Q7F4)
  uridine + phosphate = alpha-D-ribose 1-phosphate + uracil [RHEA:24388]

Pathway: UMP biosynthesis via salvage pathway (pyrimidine metabolism) in Notothenia coriiceps.
